Carbohydrate-active enzymes of one genome, by CAZy family (locus or protein name [GenBank protein]).
Glycoside Hydrolases (GH) in 15 proteins; GlycosylTransferases (GT) in 24 proteins; Carbohydrate Esterases (CE) in 2 proteins; Carbohydrate-Binding Modules (CBM) in 4 proteins

GH3
  GM695_09105 (NagZ) [QHB18170.1]
GH13
  GM695_05330 [QHB17492.1]
GH23
  GM695_04240 [QHB17295.1]
  GM695_02865 (MltC) [QHB17056.1]
  GM695_00300 (MltF) [QHB16616.1]
GH24
  GM695_07415 [QHB17865.1]
GH29
  GM695_02990 [QHB17076.1]
GH31
  GM695_01955 [QHB16905.1]
GH32
  GM695_00570 [QHB16663.1]
GH33
  GM695_07170 [QHB18487.1]
GH77
  GM695_05315 (MalQ) [QHB17489.1]
GH102
  GM695_08485 (MltA) [QHB18059.1]
GH103
  GM695_04295 [QHB17305.1]
GHnc
  GM695_08365 [QHB18038.1]
  GM695_03170 (MltG) [QHB17101.1]
GT2
  GM695_08515 [QHB18065.1]
  GM695_10155 [QHB18351.1]
  GM695_10160 [QHB18352.1]
GT4
  GM695_09340 [QHB18208.1]
GT9
  GM695_09320 [QHB18205.1]
  GM695_08510 [QHB18064.1]
  GM695_03615 (WaaF) [QHB17186.1]
  GM695_03620 (RfaC) [QHB17187.1]
  GM695_10290 [QHB18378.1]
GT19
  GM695_01150 (LpxB) [QHB16766.1]
GT25
  GM695_09330 [QHB18207.1]
  GM695_10170 [QHB18354.1]
GT28
  GM695_04000 (MurG) [QHB17258.1]
GT30
  GM695_05460 [QHB17516.1]
GT32
  GM695_01565 [QHB16837.1]
GT35
  GM695_05320 (GlgP) [QHB17490.1]
GT51
  GM695_05070 [QHB17441.1]
  GM695_06865 (MtgA) [QHB17770.1]
  GM695_03230 (MrcB) [QHB17111.1]
GT52
  GM695_10175 [QHB18355.1]
GT119
  GM695_03995 (FtsW) [QHB17257.1]
  GM695_01925 (RodA) [QHB16899.1]
GT121
  GM695_00505 [QHB16651.1]
GT129
  GM695_10165 [QHB18353.1]
CE9
  GM695_04150 (NagA) [QHB17282.1]
CE11
  GM695_04030 (LpxC) [QHB17263.1]
CBM50
  GM695_05480 [QHB17520.1]
  GM695_03900 (LysM) [QHB17240.1]
  GM695_03535 [QHB17170.1]
  GM695_03525 [QHB17168.1]

Together, these records describe Mannheimia ovis ZY170218.